Threonine biosynthesis in Granulicatella adiacens FDAARGOS 1477

Genome GCF_019931005.1 (Bacilli); 3 of 3 orthologous groups present.

- ThrB, Homoserine kinase (COG0083; EC 2.7.1.39): K8O88_RS08220 (WP_005606004.1, 298 aa)
- SrkA, Homoserine kinase (COG2334; EC 2.7.1.39): K8O88_RS06955 (WP_005606957.1, 371 aa)
- ThrC, Threonine synthase (COG0498; EC 4.2.3.1): K8O88_RS02175 (WP_039849190.1, 496 aa)
